Organism: Herbidospora solisilvae. Proteins placed by automatic annotation (unreviewed entries).

Sub-pathway: L-methionine from S-methyl-5-thio-alpha-D-ribose 1-phosphate
Step 1 of 6: S-methyl-5-thioribose-1-phosphate isomerase (EC 5.3.1.23). Genes: mtnA (GT755_04010, A0A7C9J6F9)
  5-(methylsulfanyl)-alpha-D-ribose 1-phosphate = 5-(methylsulfanyl)-D-ribulose 1-phosphate [RHEA:19989]
Step 2 of 6: methylthioribulose 1-phosphate dehydratase (EC 4.2.1.109). Genes: mtnB (GT755_21705, A0A7C9JWQ3)
  5-(methylsulfanyl)-D-ribulose 1-phosphate = 5-methylsulfanyl-2,3-dioxopentyl phosphate + H2O [RHEA:15549]
Step 5 of 6: acireductone dioxygenase (Ni(2+)-requiring) (EC 1.13.11.53); acireductone dioxygenase (Fe(2+)-requiring) (EC 1.13.11.54). Genes: mtnD (GT755_21725, A0A7C9JGM3), mtnD (GT755_05040, A0A7C9MV39)
  1,2-dihydroxy-5-(methylsulfanyl)pent-1-en-3-one + O2 = 3-(methylsulfanyl)propanoate + CO + formate + 2 H(+) [RHEA:14161]
  1,2-dihydroxy-5-(methylsulfanyl)pent-1-en-3-one + O2 = 4-methylsulfanyl-2-oxobutanoate + formate + 2 H(+) [RHEA:24504]

Pathway: L-methionine biosynthesis via salvage pathway (amino-acid biosynthesis) in Herbidospora solisilvae.
